Haecon_GEMv09 (haecon-GEM): Pentose phosphate pathway
Organism: Haemonchus contortus
24 reactions and 16 genes.

1. D-ribose-5-phosphate aldose-ketose-isomerase, EC 5.3.1.6
   ribose-5-phosphate <-> ribulose-5-phosphate  (endoplasmic reticulum)
   Genes: V3C99_002802
   Rhea 14657; KEGG R01056; MetaNetX MNXR104084, MNXR106809

2. D-Ribose 1,5-phosphomutase, EC 5.4.2.2, 5.4.2.7
   ribose-1-phosphate <-> ribose-5-phosphate  (cytosol)
   Genes: V3C99_000120
   Rhea 18793; KEGG R01057; MetaNetX MNXR103115, MNXR106810

3. ATP:D-ribose-5-phosphate diphosphotransferase, EC 2.7.6.1
   ATP + ribose-5-phosphate -> AMP + H+ + PRPP  (cytosol)
   Genes: V3C99_002320
   Rhea 15609; KEGG R01049; MetaNetX MNXR103215, MNXR106802

4. ATP:D-ribose 5-phosphotransferase, EC 2.7.1.15
   ADP + H+ + ribose-5-phosphate <-> ATP + ribose  (cytosol)
   Genes: V3C99_012176
   Rhea 13697; KEGG R01051; MetaNetX MNXR103431, MNXR106804

5. MAR04841, EC 1.2.1.5
   H+ + NADH + ribose <-> NAD+ + ribitol  (cytosol)
   Genes: V3C99_016653
   MetaNetX MNXR105388

6. D-ribose-5-phosphate aldose-ketose-isomerase, EC 5.3.1.6
   ribose-5-phosphate <-> ribulose-5-phosphate  (cytosol)
   Genes: V3C99_002802
   Rhea 14657; KEGG R01056; MetaNetX MNXR104084, MNXR106809

7. D-Ribulose-5-phosphate 3-epimerase, EC 5.1.3.1
   D-xylulose-5-phosphate <-> ribulose-5-phosphate  (cytosol)
   Genes: V3C99_001770
   Rhea 13677; KEGG R01529; MetaNetX MNXR104083

8. sedoheptulose-7-phosphate:D-glyceraldehyde-3-phosphate glycolaldehyde transferase, EC 2.2.1.1
   D-xylulose-5-phosphate + ribose-5-phosphate <-> D-glyceraldehyde 3-phosphate + sedoheptulose-7-phosphate  (cytosol)
   Genes: V3C99_009802
   Rhea 10508; KEGG R01641; MetaNetX MNXR104868, MNXR107105

9. 2-deoxy-D-ribose-5-phosphate acetaldehyde-lyase (D-glyceraldehyde-3-phosphate-forming), EC 4.1.2.4
   2-deoxy-D-ribose-5-phosphate <-> acetaldehyde + D-glyceraldehyde 3-phosphate  (cytosol)
   Genes: V3C99_012157 or V3C99_016054
   Rhea 12821; KEGG R01066; MetaNetX MNXR97787

10. D-Fructose 6-phosphate:D-glyceraldehyde-3-phosphate glycolaldehyde transferase, EC 2.2.1.1
   D-xylulose-5-phosphate + erythrose-4-phosphate <-> fructose-6-phosphate + D-glyceraldehyde 3-phosphate  (cytosol)
   Genes: V3C99_009802
   KEGG R01067; MetaNetX MNXR104869, MNXR106812

11. sedoheptulose-7-phosphate:D-glyceraldehyde-3-phosphate glyceronetransferase, EC 2.2.1.2
   D-glyceraldehyde 3-phosphate + sedoheptulose-7-phosphate <-> erythrose-4-phosphate + fructose-6-phosphate  (cytosol)
   Genes: V3C99_009213
   KEGG R08575; MetaNetX MNXR104715

12. ATP:Sedoheptulose 7-phosphate 1-phosphotransferase, EC 2.7.1.11
   ATP + sedoheptulose-7-phosphate -> ADP + H+ + sedoheptulose-1,7-bisphosphate  (cytosol)
   Genes: V3C99_017204
   Rhea 31443; KEGG R01843; MetaNetX MNXR102510, MNXR105338

13. ATP:sedoheptulose 7-phosphate, EC 2.7.1.14
   ATP + sedoheptulose <-> ADP + H+ + sedoheptulose-7-phosphate  (cytosol)
   Genes: V3C99_001868
   Rhea 23844; KEGG R01844; MetaNetX MNXR107202

14. 6-phospho-D-gluconate:NADP+ 2-oxidoreductase (decarboxylating), EC 1.1.1.44
   6-phospho-D-gluconate + NADP+ -> CO2 + NADPH + ribulose-5-phosphate  (endoplasmic reticulum)
   Genes: V3C99_007329
   Rhea 10117, 10116; KEGG R01528; MetaNetX MNXR100389

15. 2-deoxy-D-ribose 1-phosphate 1,5-phosphomutase, EC 5.4.2.7
   2-deoxy-D-ribose-1-phosphate <-> 2-deoxy-D-ribose-5-phosphate  (cytosol)
   Genes: V3C99_000120
   Rhea 27658; KEGG R02749; MetaNetX MNXR103116

16. ATP:2-deoxy-D-ribose 5-phosphotransferase, EC 2.7.1.15
   ATP + deoxyribose -> 2-deoxy-D-ribose-5-phosphate + ADP + H+  (cytosol)
   Genes: V3C99_012176
   Rhea 30871; KEGG R02750; MetaNetX MNXR97787

17. Glucose 6-Phosphate Dehydrogenase, EC 1.1.1.49
   glucose-6-phosphate + NADP+ -> glucono-1,5-lactone-6-phosphate + H+ + NADPH  (cytosol)
   Genes: V3C99_006666
   Rhea 15841; KEGG R00835; MetaNetX MNXR99907
   Note: Harpers illustrated Biochemistry (2009) 28th edition pages 174-183, ISBN:9781282335806

18. 6-Phospho-D-glucono-1,5-lactone lactonohydrolase, EC 3.1.1.31
   glucono-1,5-lactone-6-phosphate + H2O -> 6-phospho-D-gluconate + H+  (cytosol)
   Genes: V3C99_018725
   Rhea 12556; KEGG R02035; MetaNetX MNXR102539

19. Phosphogluconate dehydrogenase, EC 1.1.1.44
   6-phospho-D-gluconate + NADP+ -> CO2 + NADPH + ribulose-5-phosphate  (cytosol)
   Genes: V3C99_007329
   Rhea 10117, 10116; KEGG R01528; MetaNetX MNXR100389
   Note: Harpers illustrated Biochemistry (2009) 28th edition pages 174-183, ISBN:9781282335806

20. ATP:D-gluconate 6-phosphotransferase, EC 2.3.1.57
   6-phospho-D-gluconate + ADP + H+ <-> ATP + D-gluconic acid  (cytosol)
   Genes: V3C99_016771
   Rhea 19433; KEGG R01737; MetaNetX MNXR100390

21. L-Arabinitol 4-Dehydrogenase, EC 3.1.1.4
   NAD+ + D-Arabitol <-> H+ + L-xylulose + NADH  (cytosol)

22. Hydrolysis of Glycylphenylalanine
   H2O + Glycyl-Phenylalanine <-> glycine + phenylalanine  (cytosol)
   MetaNetX MNXR100357
   Note: most probable reaction. added during gap filling.

23. D-glucose-6-phosphate:NADP+ 1-oxidoreductase, EC 1.1.1.49
   glucose-6-phosphate + NADP+ -> glucono-1,5-lactone-6-phosphate + H+ + NADPH  (endoplasmic reticulum)
   Genes: V3C99_006666
   Rhea 15841; KEGG R00835; MetaNetX MNXR99907

24. D-glucose-6-phosphate:NAD+ 1-oxidoreductase, EC 3.1.1.31
   glucono-1,5-lactone-6-phosphate + H+ + NADH <-> glucose-6-phosphate + NAD+  (endoplasmic reticulum)
   Genes: V3C99_018725
   KEGG R10520; MetaNetX MNXR99907